cysteine metabolic pathway
Chlorocebus sabaeus, Rat Genome Database Pathway Ontology annotations

Those metabolic reactions involved in the synthesis, utilization and/or degradation of cysteine, a non-essential amino acid that could be essential in certain cases. Its side chain contains a sulfhydryl group that is readily oxidized to form the cystine dimer covalently linked by a disulfide bond.

Identifier: PW:0000049
Parent terms: is a hydrophilic amino acid metabolic pathway
Evidence codes: ISO sequence orthology

Genes annotated directly: ISO from SMPDB (9):
CARS1, CDO1, CTH, CTNS, GCLC, GCLM, GOT1, LDHAL6A, MPST
